# Exopolysaccharide biosynthesis - Trifolium pratense (red clover)
KEGG pathway tpra00543
Organism: Trifolium pratense (red clover) (Eukaryotes > Plants > Eudicots > Pea family)
The steps and any description are KEGG's general ones. This genome's genes are matched to them by orthology.
Class: Metabolism > Glycan biosynthesis and metabolism

[Genes]
- 123884667: serine acetyltransferase 5 [K00640; EC 2.3.1.30]
- 123885731: serine acetyltransferase 1, chloroplastic-like [K00640; EC 2.3.1.30]
- 123905638: serine acetyltransferase 2-like [K00640; EC 2.3.1.30]
- 123912941: serine acetyltransferase 1, chloroplastic-like [K00640; EC 2.3.1.30]
- 123923594: serine acetyltransferase 1, chloroplastic-like [K00640; EC 2.3.1.30]
